A KEGG organism pathway
Organism: Cannabis sativa (hemp) (Eukaryotes > Plants > Eudicots > Hemp family)
Genes are placed on KEGG's reference pathway by orthology. The organism may not use every step.
Only part of this genome's gene assignments is listed here.

[Genes]
  115698318: LIMR family protein At5g01460 isoform X2 [K14617]

This pathway is Vitamin digestion and absorption - Cannabis sativa (hemp).
KEGG pathway csav04977
Class: Organismal Systems > Digestive system
